MapMan bin: Cellular respiration > tricarboxylic acid cycle > mitochondrial NAD-dependent malate dehydrogenase
Species: Pisum sativum
Database: MapMan bin assignment (PLAZA 5.0)
Identifier: 2.3.8
Parent bin: Cellular respiration > tricarboxylic acid cycle

Genes assigned to this bin (1):
- Psat4g180720
